Predicted complex GPSM1-RBM15B-RIMS4-SH2B2 and others
Organism: Homo sapiens
Complex Portal accession: CPX-20575

Components:
1. TBC1D3F (TBC1 domain family member 3F, UniProt A6NER0)
2. SH2B2 (SH2B adapter protein 2, UniProt O14492)
3. ZBTB49 (Zinc finger and BTB domain-containing protein 49, UniProt Q6ZSB9)
4. GPSM1 (G protein-signaling modulator 1, UniProt Q86YR5)
5. RBM15B (Putative RNA-binding protein 15B, UniProt Q8NDT2)
6. WDR83 (WD repeat domain-containing protein 83, UniProt Q9BRX9)
7. RIMS4 (Regulating synaptic membrane exocytosis protein 4, UniProt Q9H426)
8. ZHX1 (Zinc fingers and homeoboxes protein 1, UniProt Q9UKY1)

hu.MAP: huMAP3_10529.1
Evidence: machine learning method evidence used in automatic assertion (ECO:0008004)